Galactose metabolism in Manacus vitellinus

Class: Carbohydrate metabolism. Proteins placed by automatic annotation (unreviewed entries).

Member: aldose 1-epimerase (EC 5.1.3.3). Genes: N305_14165 (A0A093PGP0)
  alpha-D-glucose = beta-D-glucose [RHEA:10264]
  alpha-D-galactose = beta-D-galactose [RHEA:28675]
Member: UDP-glucose--hexose-1-phosphate uridylyltransferase (EC 2.7.7.12). Genes: N305_08896 (A0A093Q585)
  alpha-D-galactose 1-phosphate + UDP-alpha-D-glucose = alpha-D-glucose 1-phosphate + UDP-alpha-D-galactose [RHEA:13989]
